A KEGG organism pathway
Organism: Mycoplasma cottewii (Prokaryotes > Bacteria > Mycoplasmatota > Mycoplasma)
Projected from a reference pathway through KEGG orthologs, so not all of it need apply to this organism.

Reactions:
- Adenylyl-[sulfur-carrier protein] => Thiocarboxy-[sulfur-carrier protein]. [Enzyme]-S-sulfanylcysteine + Adenylyl-[sulfur-carrier protein] + Reduced acceptor <=> AMP + Thiocarboxy-[sulfur-carrier protein] + [Enzyme]-cysteine + Acceptor (R07461, EC 2.8.1.4). Catalysed by tRNA uracil 4-sulfurtransferase: thiI (NX779_03435).
- Thiamin monophosphate => Thiamine. Thiamin monophosphate + H2O <=> Thiamine + Orthophosphate (R02135, EC 3.1.3.100). Catalysed by ribosome biogenesis GTPase / thiamine phosphate phosphatase: rsgA (NX779_02910).
- Thiamin diphosphate => Thiamin monophosphate. Thiamin diphosphate + H2O <=> Thiamin monophosphate + Orthophosphate (R00615, EC 3.6.1.-). Catalysed by ribosome biogenesis GTPase / thiamine phosphate phosphatase: rsgA.
- Thiamin diphosphate => Thiamin triphosphate. Thiamin diphosphate + ADP <=> Thiamin triphosphate + AMP (R11319, EC 2.7.4.3). Catalysed by adenylate kinase: NX779_03870.

This pathway is Thiamine metabolism - Mycoplasma cottewii.
KEGG pathway mcot00730
Class: Metabolism > Metabolism of cofactors and vitamins
